Pyridoxal 5'-phosphate salvage in Mycolicibacterium agri

Class: Cofactor metabolism. Proteins placed by automatic annotation (unreviewed entries).

Sub-pathway: pyridoxal 5'-phosphate from pyridoxine 5'-phosphate
Step 1 of 1: pyridoxal 5'-phosphate synthase (EC 1.4.3.5). Genes: pdxH (CQY20_23265, A0A2A7MUL0)
  pyridoxine 5'-phosphate + O2 = pyridoxal 5'-phosphate + H2O2 [RHEA:15149]
  pyridoxamine 5'-phosphate + O2 + H2O = pyridoxal 5'-phosphate + H2O2 + NH4(+) [RHEA:15817]
